Pyrimidine synthesis in Fructobacillus pseudoficulneus DSM 15468
Subsystem of AGORA2 Fructobacillus pseudoficulneus DSM 15468, a genome-scale metabolic model of Fructobacillus pseudoficulneus DSM 15468, version 2.01. It holds 23 reactions and 15 genes.

1. Carbamoyl-Phosphate Synthase (Glutamine-Hydrolysing), EC 6.3.5.5
   2 ATP + L-glutamine + H2O + Bicarbonate → 2 ADP + Carbamoyl phosphate + L-glutamate + 2 H+ + phosphate  (cytosol)
   Genes: (BLW39_RS02500 or BLW39_RS01435) and (BLW39_RS02495 or BLW39_RS01430)

2. aspartate carbamoyltransferase, EC 2.1.3.2
   L-aspartate + Carbamoyl phosphate → N-Carbamoyl-L-aspartate + H+ + phosphate  (cytosol)
   Genes: BLW39_RS01445

3. Dihydroorotase, EC 3.5.2.3
   (S)-dihydroorotate + H2O ⇌ N-Carbamoyl-L-aspartate + H+  (cytosol)
   Genes: BLW39_RS01440

4. CTP Synthase (Glutamine), EC 6.3.4.2
   ATP + L-glutamine + H2O + UTP → ADP + CTP + L-glutamate + 2 H+ + phosphate  (cytosol)
   Genes: BLW39_RS01610

5. dihydoorotic acid dehydrogenase (quinone8), EC 1.3.5.2
   (S)-dihydroorotate + Ubiquinone-8 → Orotate + Ubiquinol-8  (cytosol)
   Genes: unknown gene and BLW39_RS01425

6. Orotidine-5-phosphate pyrophosphate phosphoribosyltransferase, EC 2.4.2.10
   Orotate + 5-Phospho-alpha-D-ribose 1-diphosphate → Orotidine 5-phosphate + Diphosphate  (cytosol)
   Genes: BLW39_RS04045

7. Orotidine-5-Phosphate Decarboxylase, EC 4.1.1.23
   H+ + Orotidine 5-phosphate → CO2 + UMP  (cytosol)
   Genes: BLW39_RS04040

8. dihydroorotic acid (menaquinone-8), EC 1.3.5.2
   (S)-dihydroorotate + Menaquinone 8 → Menaquinol 8 + Orotate  (cytosol)
   Genes: unknown gene and BLW39_RS01425

9. Uridine Kinase (ATP:Uridine), EC 2.7.1.213, 2.7.1.48
   ATP + Uridine → ADP + H+ + UMP  (cytosol)
   Genes: BLW39_RS01505

10. cytidine kinase (dCTP:Cytidine), EC 2.7.1.48
   Cytidine + dCTP → CMP + dCDP + H+  (cytosol)
   Genes: BLW39_RS01505

11. cytidine kinase (dUTP:Cytidine), EC 2.7.1.48
   Cytidine + dUTP → CMP + dUDP + H+  (cytosol)
   Genes: BLW39_RS01505

12. cytidine kinase (dATP:Cytidine), EC 2.7.1.48
   Cytidine + dATP → CMP + dADP + H+  (cytosol)
   Genes: BLW39_RS01505

13. cytidine kinase (dGTP:Cytidine), EC 2.7.1.48
   Cytidine + dGTP → CMP + dGDP + H+  (cytosol)
   Genes: BLW39_RS01505

14. cytidine kinase (dTTP:Cytidine), EC 2.7.1.48
   Cytidine + dTTP → CMP + dTDP + H+  (cytosol)
   Genes: BLW39_RS01505

15. uridine kinase (GTP:Uridine), EC 2.7.1.48
   GTP + Uridine → GDP + H+ + UMP  (cytosol)
   Genes: BLW39_RS01505

16. uridine kinase (ITP:Uridine), EC 2.7.1.48
   ITP(3-) + Uridine → H+ + IDP(3-) + UMP  (cytosol)
   Genes: BLW39_RS01505

17. uridine kinase (UTP:Uridine), EC 2.7.1.48
   Uridine + UTP → H+ + UDP + UMP  (cytosol)
   Genes: BLW39_RS01505

18. uridine kinase (dCTP:Uridine), EC 2.7.1.48
   dCTP + Uridine → dCDP + H+ + UMP  (cytosol)
   Genes: BLW39_RS01505

19. uridine kinase (dUTP:Uridine), EC 2.7.1.48
   dUTP + Uridine → dUDP + H+ + UMP  (cytosol)
   Genes: BLW39_RS01505

20. uridine kinase (dATP:Uridine), EC 2.7.1.48
   dATP + Uridine → dADP + H+ + UMP  (cytosol)
   Genes: BLW39_RS01505

21. uridine kinase (dGTP:Uridine), EC 2.7.1.48
   dGTP + Uridine → dGDP + H+ + UMP  (cytosol)
   Genes: BLW39_RS01505

22. uridine kinase (dTTP:Uridine), EC 2.7.1.48
   dTTP + Uridine → dTDP + H+ + UMP  (cytosol)
   Genes: BLW39_RS01505

23. yUMP synthetase, EC 4.2.1.70
   alpha-D-Ribose 5-phosphate + uracil ⇌ H2O + Pseudouridine 5-phosphate  (cytosol)
   Genes: (BLW39_RS05970 and BLW39_RS02405) or unknown genes and BLW39_RS02510 and unknown gene and BLW39_RS02250 and unknown gene)